Organism: Zoysia pacifica
Source: PlantRegMap
Method: promoter motif matches that lie in conserved elements or pass the FunTFBS conservation filter

Targets with a functional binding site (FunTFBS) (111):
Zpz_sc00382.1.g00420.1.sm.mkhc, Zpz_sc02102.1.g00150.1.sm.mkhc, Zpz_sc04049.1.g00020.1.am.mk, Zpz_sc01122.1.g00070.1.am.mk, Zpz_sc02448.1.g00100.1.sm.mk, Zpz_sc00190.1.g00160.1.am.mk, Zpz_sc00264.1.g00220.1.am.mkhc, Zpz_sc00124.1.g00550.1.sm.mk, Zpz_sc00459.1.g00360.1.sm.mkhc, Zpz_sc00498.1.g00100.1.sm.mkhc, Zpz_sc00848.1.g00020.1.am.mk, Zpz_sc00166.1.g00070.1.sm.mk, Zpz_sc02448.1.g00080.1.am.mk, Zpz_sc04078.1.g00010.1.am.mkhc, Zpz_sc01226.1.g00130.1.am.mk, Zpz_sc00145.1.g00370.1.sm.mkhc, Zpz_sc01122.1.g00060.1.sm.mkhc, Zpz_sc00714.1.g00250.1.sm.mkhc, Zpz_sc00982.1.g00010.1.am.mk, Zpz_sc01048.1.g00100.1.am.mk, Zpz_sc00275.1.g00160.1.sm.mkhc, Zpz_sc01662.1.g00020.1.am.mk, Zpz_sc00232.1.g00090.1.sm.mk, Zpz_sc00077.1.g00320.1.sm.mk, Zpz_sc03467.1.g00020.1.sm.mkhc,
Zpz_sc00931.1.g00100.1.sm.mkhc, Zpz_sc00302.1.g00440.1.sm.mk, Zpz_sc00023.1.g00120.1.am.mk, Zpz_sc00192.1.g00180.1.am.mk, Zpz_sc01919.1.g00020.1.sm.mk, Zpz_sc03263.1.g00070.1.sm.mkhc, Zpz_sc04016.1.g00020.1.sm.mk, Zpz_sc04902.1.g00020.1.sm.mkhc, Zpz_sc02171.1.g00080.1.sm.mk, Zpz_sc02841.1.g00010.1.am.mk, Zpz_sc00993.1.g00060.1.sm.mkhc, Zpz_sc01409.1.g00100.1.es.mkhc, Zpz_sc01819.1.g00060.1.am.mk, Zpz_sc00418.1.g00160.1.sm.mkhc, Zpz_sc01491.1.g00100.1.sm.mk, Zpz_sc01422.1.g00150.1.am.mk, Zpz_sc00539.1.g00110.1.am.mk, Zpz_sc00712.1.g00220.1.sm.mkhc, Zpz_sc00124.1.g00560.1.sm.mkhc, Zpz_sc03007.1.g00070.1.sm.mkhc, Zpz_sc01884.1.g00140.1.sm.mkhc, Zpz_sc01948.1.g00070.1.sm.mk, Zpz_sc02680.1.g00110.1.am.mk, Zpz_sc01146.1.g00130.1.sm.mkhc, Zpz_sc03581.1.g00010.1.sm.mk,
Zpz_sc02699.1.g00030.1.sm.mkhc, Zpz_sc00145.1.g00250.1.sm.mkhc, Zpz_sc00438.1.g00040.1.am.mkhc, Zpz_sc01662.1.g00010.1.am.mk, Zpz_sc02386.1.g00040.1.sm.mkhc, Zpz_sc01146.1.g00120.1.am.mkhc, Zpz_sc04946.1.g00020.1.am.mk, Zpz_sc02102.1.g00140.1.am.mk, Zpz_sc04689.1.g00030.1.sm.mk, Zpz_sc00617.1.g00050.1.am.mk, Zpz_sc02386.1.g00060.1.sm.mk, Zpz_sc00459.1.g00370.1.am.mkhc, Zpz_sc00399.1.g00140.1.sm.mkhc, Zpz_sc01831.1.g00020.1.am.mk, Zpz_sc00514.1.g00290.1.am.mk, Zpz_sc00274.1.g00430.1.sm.mkhc, Zpz_sc02386.1.g00070.1.am.mk, Zpz_sc02155.1.g00020.1.sm.mkhc, Zpz_sc03306.1.g00010.1.sm.mkhc, Zpz_sc00192.1.g00110.1.sm.mkhc, Zpz_sc00444.1.g00180.1.am.mk, Zpz_sc01145.1.g00160.1.sm.mk, Zpz_sc03231.1.g00050.1.sm.mk, Zpz_sc00023.1.g00010.1.am.mk, Zpz_sc04526.1.g00030.1.am.mk,
Zpz_sc00865.1.g00080.1.sm.mkhc, Zpz_sc03716.1.g00040.1.sm.mk, Zpz_sc00121.1.g00670.1.am.mkhc, Zpz_sc00095.1.g00220.1.am.mk, Zpz_sc00001.1.g02100.1.am.mk, Zpz_sc01754.1.g00030.1.sm.mkhc, Zpz_sc00882.1.g00030.1.am.mk, Zpz_sc00414.1.g00110.1.am.mk, Zpz_sc00164.1.g00480.1.am.mk, Zpz_sc00515.1.g00090.1.am.mk, Zpz_sc01648.1.g00020.1.am.mk, Zpz_sc03808.1.g00080.1.am.mk, Zpz_sc02013.1.g00130.1.sm.mk, Zpz_sc03668.1.g00020.1.am.mk, Zpz_sc00121.1.g00680.1.sm.mkhc, Zpz_sc02072.1.g00080.1.sm.mkhc, Zpz_sc01859.1.g00070.1.sm.mk, Zpz_sc01058.1.g00070.1.am.mk, Zpz_sc01048.1.g00090.1.am.mk, Zpz_sc02705.1.g00100.1.am.mk, Zpz_sc04992.1.g00010.1.am.mk, Zpz_sc00911.1.g00020.1.sm.mkhc, Zpz_sc00141.1.g00340.1.sm.mk, Zpz_sc00418.1.g00150.1.sm.mkhc, Zpz_sc02680.1.g00100.1.am.mkhc,
Zpz_sc02430.1.g00050.1.sm.mk, Zpz_sc01630.1.g00100.1.am.mk, Zpz_sc02361.1.g00090.1.sm.mkhc, Zpz_sc00002.1.g00210.1.sm.mk, Zpz_sc01534.1.g00060.1.am.mk, Zpz_sc00583.1.g00030.1.sm.mk, Zpz_sc03984.1.g00010.1.am.mkhc, Zpz_sc00461.1.g00130.1.sm.mkhc, Zpz_sc01948.1.g00060.1.sm.mkhc, Zpz_sc04161.1.g00030.1.sm.mk, Zpz_sc01101.1.g00240.1.am.mk

Targets with a motif in a conserved element (235):
Zpz_sc00440.1.g00250.1.am.mk, Zpz_sc00109.1.g00700.1.am.mk, Zpz_sc01515.1.g00100.1.sm.mkhc, Zpz_sc01882.1.g00100.1.sm.mkhc, Zpz_sc00183.1.g00320.1.am.mk, Zpz_sc01759.1.g00080.1.am.mk, Zpz_sc00472.1.g00340.1.sm.mk, Zpz_sc03034.1.g00010.1.sm.mk, Zpz_sc00033.1.g00650.1.sm.mkhc, Zpz_sc00033.1.g00640.1.am.mk, Zpz_sc00121.1.g00120.1.sm.mk, Zpz_sc01088.1.g00210.1.sm.mkhc, Zpz_sc03726.1.g00040.1.am.mk, Zpz_sc03655.1.g00010.1.sm.mkhc, Zpz_sc00957.1.g00260.1.am.mk, Zpz_sc00684.1.g00130.1.am.mk, Zpz_sc00899.1.g00170.1.sm.mk, Zpz_sc00189.1.g00230.1.sm.mk, Zpz_sc00964.1.g00280.1.sm.mkhc, Zpz_sc00279.1.g00550.1.am.mk, Zpz_sc01939.1.g00160.1.sm.mk, Zpz_sc00778.1.g00070.1.sm.mkhc, Zpz_sc04043.1.g00020.1.sm.mk, Zpz_sc02688.1.g00110.1.am.mk, Zpz_sc03026.1.g00010.1.am.mk,
Zpz_sc00121.1.g00130.1.am.mkhc, Zpz_sc00294.1.g00310.1.am.mkhc, Zpz_sc01708.1.g00070.1.sm.mkhc, Zpz_sc02668.1.g00020.1.es.mkhc, Zpz_sc01500.1.g00050.1.sm.mkhc, Zpz_sc00236.1.g00400.1.am.mk, Zpz_sc02028.1.g00060.1.am.mkhc, Zpz_sc00293.1.g00050.1.sm.mk, Zpz_sc01879.1.g00170.1.sm.mk, Zpz_sc01095.1.g00060.1.sm.mkhc, Zpz_sc00854.1.g00080.1.am.mkhc, Zpz_sc00013.1.g00570.1.am.mk, Zpz_sc00150.1.g00250.1.am.mk, Zpz_sc00351.1.g00400.1.am.mk, Zpz_sc00031.1.g01040.1.sm.mkhc, Zpz_sc02431.1.g00090.1.am.mk, Zpz_sc00279.1.g00070.1.am.mk, Zpz_sc00078.1.g00150.1.sm.mkhc, Zpz_sc00361.1.g00060.1.sm.mk, Zpz_sc03769.1.g00040.1.am.mkhc, Zpz_sc01412.1.g00060.1.sm.mkhc, Zpz_sc00194.1.g00290.1.am.mk, Zpz_sc00058.1.g00780.1.sm.mkhc, Zpz_sc00440.1.g00020.1.sm.mkhc, Zpz_sc00161.1.g00600.1.am.mk,
Zpz_sc01066.1.g00200.1.sm.mkhc, Zpz_sc04084.1.g00010.1.am.mk, Zpz_sc00026.1.g00740.1.am.mk, Zpz_sc02421.1.g00110.1.am.mk, Zpz_sc00712.1.g00250.1.am.mk, Zpz_sc00740.1.g00200.1.sm.mk, Zpz_sc00609.1.g00120.1.sm.mkhc, Zpz_sc01502.1.g00120.1.am.mk, Zpz_sc00843.1.g00120.1.am.mk, Zpz_sc00251.1.g00010.1.am.mk, Zpz_sc03236.1.g00050.1.sm.mk, Zpz_sc00977.1.g00120.1.sm.mk, Zpz_sc00511.1.g00180.1.sm.mk, Zpz_sc00885.1.g00110.1.sm.mk, Zpz_sc00058.1.g00160.1.am.mk, Zpz_sc00011.1.g00150.1.sm.mkhc, Zpz_sc00001.1.g02550.1.sm.mkhc, Zpz_sc00031.1.g00990.1.am.mk, Zpz_sc03854.1.g00060.1.sm.mkhc, Zpz_sc00418.1.g00200.1.am.mkhc, Zpz_sc01455.1.g00150.1.sm.mkhc, Zpz_sc00423.1.g00300.1.sm.mk, Zpz_sc00084.1.g00480.1.sm.mkhc, Zpz_sc01127.1.g00010.1.sm.mkhc, Zpz_sc00994.1.g00120.1.sm.mk,
Zpz_sc04834.1.g00040.1.sm.mk, Zpz_sc00957.1.g00250.1.sm.mk, Zpz_sc03471.1.g00040.1.am.mk, Zpz_sc03662.1.g00030.1.sm.mkhc, Zpz_sc00158.1.g00030.1.am.mk, Zpz_sc04040.1.g00030.1.sm.mkhc, Zpz_sc00771.1.g00160.1.sm.mk, Zpz_sc01202.1.g00200.1.sm.mk, Zpz_sc01003.1.g00010.1.sm.mk, Zpz_sc00892.1.g00050.1.sm.mkhc, Zpz_sc00358.1.g00380.1.sm.mk, Zpz_sc00164.1.g00190.1.sm.mkhc, Zpz_sc01368.1.g00040.1.sm.mk, Zpz_sc00684.1.g00090.1.sm.mkhc, Zpz_sc00708.1.g00080.1.sm.mkhc, Zpz_sc00684.1.g00140.1.am.mk, Zpz_sc00130.1.g00420.1.am.mk, Zpz_sc00565.1.g00250.1.sm.mkhc, Zpz_sc01256.1.g00120.1.am.mkhc, Zpz_sc01368.1.g00050.1.sm.mkhc, Zpz_sc03277.1.g00090.1.am.mk, Zpz_sc00168.1.g00080.1.sm.mkhc, Zpz_sc02146.1.g00050.1.am.mkhc, Zpz_sc01150.1.g00020.1.am.mk, Zpz_sc00361.1.g00050.1.am.mk,
Zpz_sc00714.1.g00010.1.am.mkhc, Zpz_sc00904.1.g00110.1.am.mk, Zpz_sc00358.1.g00100.1.sm.mkhc, Zpz_sc00003.1.g01680.1.sm.mkhc, Zpz_sc02388.1.g00070.1.sm.mkhc, Zpz_sc00861.1.g00070.1.sm.mkhc, Zpz_sc00311.1.g00020.1.am.mk, Zpz_sc00271.1.g00160.1.sm.mkhc, Zpz_sc02606.1.g00060.1.sm.mkhc, Zpz_sc00303.1.g00100.1.am.mk, Zpz_sc02073.1.g00080.1.sm.mkhc, Zpz_sc04629.1.g00020.1.am.mk, Zpz_sc00841.1.g00110.1.am.mk, Zpz_sc01776.1.g00080.1.am.mk, Zpz_sc00522.1.g00210.1.sm.mkhc, Zpz_sc00030.1.g00300.1.am.mk, Zpz_sc03839.1.g00020.1.am.mkhc, Zpz_sc00377.1.g00180.1.sm.mkhc, Zpz_sc00440.1.g00240.1.am.mk, Zpz_sc02688.1.g00130.1.am.mk, Zpz_sc00209.1.g00250.1.sm.mkhc, Zpz_sc00831.1.g00060.1.sm.mkhc, Zpz_sc03723.1.g00040.1.sm.mk, Zpz_sc01129.1.g00150.1.am.mk, Zpz_sc00206.1.g00540.1.am.mk,
Zpz_sc03111.1.g00080.1.sm.mk, Zpz_sc00304.1.g00330.1.am.mk, Zpz_sc00261.1.g00210.1.sm.mk, Zpz_sc01443.1.g00130.1.sm.mk, Zpz_sc03283.1.g00040.1.am.mk, Zpz_sc00004.1.g01700.1.sm.mk, Zpz_sc01224.1.g00040.1.am.mk, Zpz_sc00369.1.g00050.1.sm.mkhc, Zpz_sc01161.1.g00100.1.sm.mk, Zpz_sc03946.1.g00030.1.am.mk, Zpz_sc03075.1.g00110.1.sm.mkhc, Zpz_sc00004.1.g01710.1.am.mk, Zpz_sc00423.1.g00310.1.sm.mk, Zpz_sc03594.1.g00020.1.sm.mkhc, Zpz_sc00530.1.g00090.1.sm.mkhc, Zpz_sc00168.1.g00140.1.am.mkhc, Zpz_sc00486.1.g00060.1.sm.mk, Zpz_sc00234.1.g00250.1.sm.mk, Zpz_sc00121.1.g00420.1.sm.mk, Zpz_sc01328.1.g00030.1.am.mk, Zpz_sc00026.1.g00720.1.am.mk, Zpz_sc03075.1.g00120.1.sm.mk, Zpz_sc00445.1.g00410.1.sm.mk, Zpz_sc01610.1.g00120.1.sm.mk, Zpz_sc02416.1.g00070.1.am.mkhc,
Zpz_sc00123.1.g00340.1.sm.mk, Zpz_sc03590.1.g00060.1.sm.mkhc, Zpz_sc00989.1.g00040.1.sm.mk, Zpz_sc01278.1.g00170.1.sm.mk, Zpz_sc01790.1.g00150.1.sm.mk, Zpz_sc02362.1.g00050.1.sm.mkhc, Zpz_sc00016.1.g00650.1.am.mkhc, Zpz_sc00344.1.g00290.1.sm.mkhc, Zpz_sc02268.1.g00040.1.am.mk, Zpz_sc00150.1.g00370.1.sm.mkhc, Zpz_sc01882.1.g00090.1.am.mkhc, Zpz_sc00263.1.g00020.1.am.mk, Zpz_sc01662.1.g00120.1.sm.mkhc, Zpz_sc02648.1.g00100.1.am.mk, Zpz_sc00279.1.g00560.1.sm.mk, Zpz_sc00892.1.g00090.1.sm.mkhc, Zpz_sc01198.1.g00160.1.am.mk, Zpz_sc00793.1.g00230.1.am.mk, Zpz_sc02156.1.g00110.1.sm.mkhc, Zpz_sc00344.1.g00430.1.am.mk, Zpz_sc01680.1.g00160.1.am.mk, Zpz_sc03103.1.g00020.1.sm.mk, Zpz_sc00168.1.g00150.1.sm.mk, Zpz_sc01414.1.g00050.1.sm.mkhc, Zpz_sc00327.1.g00040.1.sm.mk,
Zpz_sc03159.1.g00010.1.sm.mk, Zpz_sc00003.1.g01510.1.sm.mkhc, Zpz_sc01059.1.g00030.1.am.mk, Zpz_sc00854.1.g00070.1.sm.mkhc, Zpz_sc01485.1.g00090.1.sm.mk, Zpz_sc00007.1.g01420.1.sm.mkhc, Zpz_sc00237.1.g00360.1.am.mk, Zpz_sc00030.1.g00910.1.sm.mk, Zpz_sc02931.1.g00030.1.sm.mk, Zpz_sc01760.1.g00130.1.sm.mkhc, Zpz_sc05234.1.g00030.1.am.mk, Zpz_sc00166.1.g00060.1.am.mk, Zpz_sc02401.1.g00050.1.sm.mk, Zpz_sc00374.1.g00210.1.am.mk, Zpz_sc00795.1.g00040.1.am.mk, Zpz_sc01217.1.g00070.1.am.mk, Zpz_sc00535.1.g00310.1.am.mk, Zpz_sc00294.1.g00320.1.sm.mk, Zpz_sc00164.1.g00510.1.am.mk, Zpz_sc01220.1.g00220.1.sm.mkhc, Zpz_sc00186.1.g00270.1.am.mk, Zpz_sc03946.1.g00040.1.am.mk, Zpz_sc01153.1.g00110.1.am.mk, Zpz_sc03837.1.g00030.1.sm.mk, Zpz_sc00210.1.g00260.1.am.mkhc,
Zpz_sc01974.1.g00110.1.sm.mk, Zpz_sc01439.1.g00040.1.sm.mkhc, Zpz_sc00957.1.g00240.1.sm.mkhc, Zpz_sc03376.1.g00060.1.sm.mkhc, Zpz_sc00039.1.g00850.1.am.mk, Zpz_sc00593.1.g00020.1.sm.mk, Zpz_sc00060.1.g00030.1.sm.mkhc, Zpz_sc01939.1.g00150.1.sm.mkhc, Zpz_sc04125.1.g00010.1.am.mk, Zpz_sc00904.1.g00100.1.sm.mkhc, Zpz_sc01552.1.g00130.1.sm.mk, Zpz_sc02146.1.g00030.1.sm.mkhc, Zpz_sc03501.1.g00020.1.am.mk, Zpz_sc04046.1.g00060.1.am.mk, Zpz_sc00227.1.g00430.1.sm.mkhc, Zpz_sc00377.1.g00250.1.sm.mkhc, Zpz_sc02108.1.g00050.1.am.mkhc, Zpz_sc01305.1.g00120.1.sm.mkhc, Zpz_sc00876.1.g00020.1.sm.mkhc, Zpz_sc01578.1.g00090.1.sm.mk, Zpz_sc00039.1.g00840.1.sm.mk, Zpz_sc01185.1.g00090.1.sm.mk, Zpz_sc00058.1.g00150.1.am.mk, Zpz_sc00356.1.g00020.1.sm.mkhc, Zpz_sc01305.1.g00130.1.sm.mkhc,
Zpz_sc01128.1.g00130.1.sm.mk, Zpz_sc00157.1.g00300.1.sm.mk, Zpz_sc02183.1.g00010.1.sm.mkhc, Zpz_sc01211.1.g00200.1.sm.mkhc, Zpz_sc00281.1.g00510.1.am.mk, Zpz_sc01066.1.g00210.1.sm.mkhc, Zpz_sc00013.1.g00150.1.sm.mk, Zpz_sc00995.1.g00220.1.sm.mk, Zpz_sc01531.1.g00070.1.am.mk, Zpz_sc02644.1.g00060.1.am.mk

Regulon: Zpz_sc01019.1.g00200.1.sm.mk targets
